Phytohormone action > signalling peptides > NCRP (non-cysteine-rich-peptide) category > CEP-peptide activity
Coffea canephora, MapMan bin assignment (PLAZA 5.0)

Identifier: 11.10.1.3
Parent bin: Phytohormone action > signalling peptides > NCRP (non-cysteine-rich-peptide) category
Child terms with annotated genes: Phytohormone action > signalling peptides > NCRP (non-cysteine-rich-peptide) category > CEP-peptide activity > CEP-precursor polypeptide (1); Phytohormone action > signalling peptides > NCRP (non-cysteine-rich-peptide) category > CEP-peptide activity > CEP-peptide receptor (CEPR) (2)

Phytohormone action > signalling peptides > NCRP (non-cysteine-rich-peptide) category > CEP-peptide activity > CEP-precursor polypeptide (1):
- Cc10_g04010

Phytohormone action > signalling peptides > NCRP (non-cysteine-rich-peptide) category > CEP-peptide activity > CEP-peptide receptor (CEPR) (2):
- Cc10_g08030
- Cc10_g11310
